CDP-diacylglycerol biosynthesis in Kribbella jiaozuonensis

Class: Phospholipid metabolism. Proteins placed by automatic annotation (unreviewed entries).

Sub-pathway: CDP-diacylglycerol from sn-glycerol 3-phosphate
Step 3 of 3: phosphatidate cytidylyltransferase (EC 2.7.7.41). Genes: FDA38_38745 (A0A4V5UVJ2)
  a 1,2-diacyl-sn-glycero-3-phosphate + CTP + H(+) = a CDP-1,2-diacyl-sn-glycerol + diphosphate [RHEA:16229]
